# Fatty acid degradation - Natronomonas salina
KEGG pathway nsal00071
Organism: Natronomonas salina (Prokaryotes > Archaea > Methanobacteriota > Natronomonas)
Derived from the reference map by orthology, which does not show that the pathway is active here.
Class: Metabolism > Lipid metabolism

## beta-Oxidation (module M00087, partly present)
1) Palmitoyl-CoA => trans-Hexadec-2-enoyl-CoA. Palmitoyl-CoA + FAD <=> trans-Hexadec-2-enoyl-CoA + FADH2 (R01279, EC 1.3.8.7). Catalysed by acyl-CoA dehydrogenase: HWV07_00410, HWV07_01830, HWV07_02835, HWV07_03680, HWV07_11715, HWV07_02905.
2) trans-Hexadec-2-enoyl-CoA <=> (S)-3-Hydroxyhexadecanoyl-CoA. Reaction R04738. No gene is listed for this step.
3) (S)-3-Hydroxyhexadecanoyl-CoA <=> 3-Oxopalmitoyl-CoA. Reaction R04737. No gene is listed for this step.
4) 3-Oxopalmitoyl-CoA <=> Tetradecanoyl-CoA + Acetyl-CoA. Tetradecanoyl-CoA + Acetyl-CoA <=> CoA + 3-Oxopalmitoyl-CoA (R03991, EC 2.3.1.16). Catalysed by acetyl-CoA acyltransferase: HWV07_18945, HWV07_16705.
5) Tetradecanoyl-CoA => trans-Tetradec-2-enoyl-CoA. Tetradecanoyl-CoA + FAD <=> trans-Tetradec-2-enoyl-CoA + FADH2 (R03990, EC 1.3.8.7). Catalysed by acyl-CoA dehydrogenase: HWV07_00410, HWV07_01830, HWV07_02835, HWV07_03680, HWV07_11715, HWV07_02905.
6) trans-Tetradec-2-enoyl-CoA <=> (S)-3-Hydroxytetradecanoyl-CoA. Reaction R04740. No gene is listed for this step.
7) (S)-3-Hydroxytetradecanoyl-CoA <=> 3-Oxotetradecanoyl-CoA. Reaction R04739. No gene is listed for this step.
8) 3-Oxotetradecanoyl-CoA <=> Lauroyl-CoA + Acetyl-CoA. Lauroyl-CoA + Acetyl-CoA <=> CoA + 3-Oxotetradecanoyl-CoA (R03858, EC 2.3.1.16). Catalysed by acetyl-CoA acyltransferase: HWV07_18945, HWV07_16705.
9) Lauroyl-CoA => 2-trans-Dodecenoyl-CoA. Lauroyl-CoA + FAD <=> 2-trans-Dodecenoyl-CoA + FADH2 (R03857, EC 1.3.8.7). Catalysed by acyl-CoA dehydrogenase: HWV07_00410, HWV07_01830, HWV07_02835, HWV07_03680, HWV07_11715, HWV07_02905.
10) 2-trans-Dodecenoyl-CoA <=> (S)-3-Hydroxydodecanoyl-CoA. Reaction R04170. No gene is listed for this step.
11) (S)-3-Hydroxydodecanoyl-CoA <=> 3-Oxododecanoyl-CoA. Reaction R04741. No gene is listed for this step.
12) 3-Oxododecanoyl-CoA <=> Decanoyl-CoA + Acetyl-CoA. Decanoyl-CoA + Acetyl-CoA <=> CoA + 3-Oxododecanoyl-CoA (R04742, EC 2.3.1.16). Catalysed by acetyl-CoA acyltransferase: HWV07_18945, HWV07_16705.
13) Decanoyl-CoA => trans-Dec-2-enoyl-CoA. Decanoyl-CoA + FAD <=> trans-Dec-2-enoyl-CoA + FADH2 (R04754, EC 1.3.8.7). Catalysed by acyl-CoA dehydrogenase: HWV07_00410, HWV07_01830, HWV07_02835, HWV07_03680, HWV07_11715, HWV07_02905.
14) trans-Dec-2-enoyl-CoA <=> (S)-Hydroxydecanoyl-CoA. Reaction R04744. No gene is listed for this step.
15) (S)-Hydroxydecanoyl-CoA <=> 3-Oxodecanoyl-CoA. Reaction R04743. No gene is listed for this step.
16) 3-Oxodecanoyl-CoA <=> Octanoyl-CoA + Acetyl-CoA. Octanoyl-CoA + Acetyl-CoA <=> CoA + 3-Oxodecanoyl-CoA (R03778, EC 2.3.1.16). Catalysed by acetyl-CoA acyltransferase: HWV07_18945, HWV07_16705.
17) Octanoyl-CoA => trans-Oct-2-enoyl-CoA. Octanoyl-CoA + FAD <=> trans-Oct-2-enoyl-CoA + FADH2 (R03777, EC 1.3.8.7). Catalysed by acyl-CoA dehydrogenase: HWV07_00410, HWV07_01830, HWV07_02835, HWV07_03680, HWV07_11715, HWV07_02905.
18) trans-Oct-2-enoyl-CoA <=> (S)-3-Hydroxyoctanoyl-CoA. Reaction R04746. No gene is listed for this step.
19) (S)-3-Hydroxyoctanoyl-CoA <=> 3-Oxooctanoyl-CoA. Reaction R04745. No gene is listed for this step.
20) 3-Oxooctanoyl-CoA <=> Hexanoyl-CoA + Acetyl-CoA. Hexanoyl-CoA + Acetyl-CoA <=> CoA + 3-Oxooctanoyl-CoA (R04747, EC 2.3.1.16). Catalysed by acetyl-CoA acyltransferase: HWV07_18945, HWV07_16705.
21) Hexanoyl-CoA => trans-Hex-2-enoyl-CoA. Hexanoyl-CoA + FAD <=> trans-Hex-2-enoyl-CoA + FADH2 (R04751, EC 1.3.8.1, 1.3.8.7). Catalysed by butyryl-CoA dehydrogenase: HWV07_19095, HWV07_01525, HWV07_01635; acyl-CoA dehydrogenase: HWV07_00410, HWV07_01830, HWV07_02835, HWV07_03680, HWV07_11715, HWV07_02905.
22) trans-Hex-2-enoyl-CoA <=> (S)-Hydroxyhexanoyl-CoA. Reaction R04749. No gene is listed for this step.
23) (S)-Hydroxyhexanoyl-CoA <=> 3-Oxohexanoyl-CoA. Reaction R04748. No gene is listed for this step.
24) 3-Oxohexanoyl-CoA <=> Butanoyl-CoA + Acetyl-CoA. Acetyl-CoA + Butanoyl-CoA <=> CoA + 3-Oxohexanoyl-CoA (R01177, EC 2.3.1.16, 2.3.1.9). Catalysed by acetyl-CoA C-acetyltransferase: HWV07_01055, HWV07_02105, HWV07_02660, HWV07_04425; acetyl-CoA acyltransferase: HWV07_18945, HWV07_16705.
25) Butanoyl-CoA => Crotonoyl-CoA. Butanoyl-CoA + FAD <=> FADH2 + Crotonoyl-CoA (R01175, EC 1.3.8.1, 1.3.8.7). Catalysed by butyryl-CoA dehydrogenase: HWV07_19095, HWV07_01525, HWV07_01635; acyl-CoA dehydrogenase: HWV07_00410, HWV07_01830, HWV07_02835, HWV07_03680, HWV07_11715, HWV07_02905.
26) Crotonoyl-CoA <=> (S)-3-Hydroxybutanoyl-CoA. Reaction R03026. No gene is listed for this step.
27) (S)-3-Hydroxybutanoyl-CoA <=> Acetoacetyl-CoA. Reaction R01975. No gene is listed for this step.
28) Acetoacetyl-CoA <=> Acetyl-CoA. 2 Acetyl-CoA <=> CoA + Acetoacetyl-CoA (R00238, EC 2.3.1.16, 2.3.1.9). Catalysed by acetyl-CoA C-acetyltransferase: HWV07_01055, HWV07_02105, HWV07_02660, HWV07_04425; acetyl-CoA acyltransferase: HWV07_18945, HWV07_16705.

## Further reactions
  Hexadecanoic acid <=> Palmitoyl-CoA. ATP + Hexadecanoic acid + CoA <=> AMP + Palmitoyl-CoA + Diphosphate (R01280, EC 6.2.1.3). Catalysed by long-chain-fatty-acid---CoA ligase: HWV07_01915, HWV07_02030, HWV07_02375, HWV07_06680, HWV07_07965, HWV07_09540, HWV07_10355, HWV07_13835, HWV07_13980, HWV07_14915.
  Glutaryl-CoA => Crotonoyl-CoA. Glutaryl-CoA + FAD <=> FADH2 + Crotonoyl-CoA + CO2 (R02487, EC 1.3.8.6). Catalysed by glutaryl-CoA dehydrogenase: HWV07_08810, HWV07_12250.
  Primary alcohol <=> Aldehyde. Primary alcohol + NAD+ <=> Aldehyde + NADH + H+ (R00623, EC 1.1.1.1). Catalysed by alcohol dehydrogenase: HWV07_07595; alcohol dehydrogenase, propanol-preferring: HWV07_05920.
  Aldehyde <=> Fatty acid. Aldehyde + NAD+ + H2O <=> Fatty acid + NADH + H+ (R00631, EC 1.2.1.3). Catalysed by aldehyde dehydrogenase (NAD+): HWV07_03985, HWV07_05745, HWV07_09850, HWV07_13590.

## Modules complete in this genome
  beta-Oxidation, acyl-CoA synthesis (M00086)
